Organism: Calamus simplicifolius
Source: MapMan bin assignment (PLAZA 5.0)

Genes assigned to this bin (22):
CALSI_Maker00001133 CALSI_Maker00002348 CALSI_Maker00003721 CALSI_Maker00004931 CALSI_Maker00005661 CALSI_Maker00005666 CALSI_Maker00005886 CALSI_Maker00007505 CALSI_Maker00014650 CALSI_Maker00018195 CALSI_Maker00019724 CALSI_Maker00022211 CALSI_Maker00022514 CALSI_Maker00023726 CALSI_Maker00024080 CALSI_Maker00035097 CALSI_Maker00035477 CALSI_Maker00035581 CALSI_Maker00036159 CALSI_Maker00040787 CALSI_Maker00049048 CALSI_Maker00049956

MapMan bin: Phytohormone action > signalling peptides > CRP (cysteine-rich-peptide) category > RALF/RALFL-peptide activity > RALF-peptide receptor (CrRLK1L)
Identifier: 11.10.2.4.2
Parent bin: Phytohormone action > signalling peptides > CRP (cysteine-rich-peptide) category > RALF/RALFL-peptide activity
